# Proteasome - Paenarthrobacter ureafaciens
KEGG pathway pue03050
Organism: Paenarthrobacter ureafaciens (Prokaryotes > Bacteria > Actinomycetota > Paenarthrobacter)
Projected from a reference pathway through KEGG orthologs, so not all of it need apply to this organism.
Class: Genetic Information Processing > Folding, sorting and degradation

[Genes]
arc (FV140_10995): proteasome ATPase [K13527]
prcA (FV140_11015): proteasome subunit alpha [K03432; EC 3.4.25.1]
prcB (FV140_11010): proteasome subunit beta [K03433; EC 3.4.25.1]
